Organism: Stappia indica. Proteins placed by automatic annotation (unreviewed entries).

Sub-pathway: (S)-dihydroorotate from bicarbonate
Step 1 of 3: carbamoyl-phosphate synthase (glutamine-hydrolyzing) (EC 6.3.5.5); glutaminase (EC 3.5.1.2). Genes: carA (SAMN05421512_101335, A0A285RBM0)
  hydrogencarbonate + L-glutamine + 2 ATP + H2O = carbamoyl phosphate + L-glutamate + 2 ADP + phosphate + 2 H(+) [RHEA:18633]
  L-glutamine + H2O = L-glutamate + NH4(+) [RHEA:15889]
Step 1 of 3: carbamoyl-phosphate synthase (glutamine-hydrolyzing) (EC 6.3.5.5); carbamoyl-phosphate synthase (ammonia) (EC 6.3.4.16). Genes: carB (SAMN05421512_101339, A0A285RBS1)
  hydrogencarbonate + L-glutamine + 2 ATP + H2O = carbamoyl phosphate + L-glutamate + 2 ADP + phosphate + 2 H(+) [RHEA:18633]
  hydrogencarbonate + NH4(+) + 2 ATP = carbamoyl phosphate + 2 ADP + phosphate + 2 H(+) [RHEA:18029]
Step 2 of 3: aspartate carbamoyltransferase (EC 2.1.3.2). Genes: pyrB (SAMN05421512_11845, A0A285TU27)
  carbamoyl phosphate + L-aspartate = N-carbamoyl-L-aspartate + phosphate + H(+) [RHEA:20013]
Step 3 of 3: dihydroorotase (EC 3.5.2.3). Genes: pyrC (SAMN05421512_105213, A0A285SG97)
  (S)-dihydroorotate + H2O = N-carbamoyl-L-aspartate + H(+) [RHEA:24296]

Sub-pathway: orotate from (S)-dihydroorotate (quinone route)
Step 1 of 1: dihydroorotate dehydrogenase (quinone) (EC 1.3.5.2). Genes: pyrD (SAMN05421512_106232, A0A285SQ66)
  (S)-dihydroorotate + a quinone = orotate + a quinol [RHEA:30187]

Sub-pathway: UMP from orotate
Step 1 of 2: orotate phosphoribosyltransferase (EC 2.4.2.10). Genes: pyrE (SAMN05421512_1158, A0A285TRC6)
  orotidine 5'-phosphate + diphosphate = orotate + 5-phospho-alpha-D-ribose 1-diphosphate [RHEA:10380]
Step 2 of 2: orotidine-5'-phosphate decarboxylase (EC 4.1.1.23). Genes: pyrF (SAMN05421512_103364, A0A285S1P0)
  orotidine 5'-phosphate + H(+) = UMP + CO2 [RHEA:11596]

Not placed at a step:
Member. Genes: pyrD (SAMN05421512_105215, A0A285SFZ8)
  (S)-dihydroorotate + A = orotate + AH2 [RHEA:18073]

Pathway: UMP biosynthesis via de novo pathway (pyrimidine metabolism) in Stappia indica.
